L-leucine biosynthesis in Candidatus Vesicomyidisocius calyptogenae

Class: Amino-acid biosynthesis. Proteins placed by automatic annotation (unreviewed entries).

Sub-pathway: L-leucine from 3-methyl-2-oxobutanoate
Step 3 of 4: 3-isopropylmalate dehydrogenase (EC 1.1.1.85). Genes: leuB (COSY_0103, A5CXU0)
  (2R,3S)-3-isopropylmalate + NAD(+) = 4-methyl-2-oxopentanoate + CO2 + NADH [RHEA:32271]
Step 4 of 4: branched-chain-amino-acid transaminase (EC 2.6.1.42). Genes: ilvE (COSY_0539, A5CWK5)
  L-leucine + 2-oxoglutarate = 4-methyl-2-oxopentanoate + L-glutamate [RHEA:18321]
  L-valine + 2-oxoglutarate = 3-methyl-2-oxobutanoate + L-glutamate [RHEA:24813]
  L-isoleucine + 2-oxoglutarate = (S)-3-methyl-2-oxopentanoate + L-glutamate [RHEA:24801]
